Metabolic network seed_Seed257313_1 of Bordetella pertussis (strain Tohama I / ATCC BAA-589 / NCTC 13251): one group of reactions.

- N-(5-Phospho-beta-D-ribosyl)anthranilate ketol-isomerase (rxn02508): 1-(2-carboxyphenylamino)-1-deoxy-D-ribulose 5-phosphate <=> N-(5-phospho-beta-D-ribosyl)anthranilate [cytoplasm]. Genes: peg.1305
- N-(5'-Phospho-D-ribosylformimino)-5-amino-1- (5''-phospho-D-ribosyl)-4-imidazolecarboxamide ketol-isomerase (rxn03175): 1-(5-phospho-beta-D-ribosyl)-5-[(5-phospho-beta-D-ribosylamino)methylideneamino]imidazole-4-carboxamide <=> 5-[(5-phospho-1-deoxy-D-ribulos-1-ylimino)methylamino]-1-(5-phospho-beta-D-ribosyl)imidazole-4-carboxamide [cytoplasm]. Genes: peg.3343
- 5-oxo-2,5-dihydrofuran-2-acetate delta3-delat2-isomerase (rxn02971): (S)-muconolactone <=> (4,5-dihydro-5-oxofuran-2-yl)-acetate [cytoplasm]. Genes: peg.191
- R03966 (rxn02788): (2E,4Z)-2-hydroxyhexa-2,4-dienedioate <=> 4-oxalocrotonate [cytoplasm]. Genes: peg.471
- D-glycero-beta-D-manno-heptose-7-phosphate aldose-ketose-isomerase (rxn03917): D-glycero-beta-D-manno-heptose 7-phosphate <=> D-sedoheptulose 7-phosphate [cytoplasm]. Genes: peg.338
- D-ribose-5-phosphate aldose-ketose-isomerase (rxn00777): alpha-D-ribofuranose 5-phosphate <=> D-ribulose 5-phosphate + 2 H(+) [cytoplasm]. Genes: peg.2051
- alpha-D-Glucose 6-phosphate ketol-isomerase (rxn01977): beta-D-glucose 6-phosphate <=> D-glucose 6-phosphate [cytoplasm]. Genes: peg.2779
- beta-D-Glucose 6-phosphate ketol-isomerase (rxn02380): beta-D-glucose 6-phosphate <=> beta-D-fructose 6-phosphate [cytoplasm]. Genes: peg.2779
- D-glucose-6-phosphate aldose-ketose-isomerase (rxn00558): beta-D-fructose 6-phosphate <=> D-glucose 6-phosphate [cytoplasm]. Genes: peg.2779
- D-arabinose-5-phosphate aldose-ketose-isomerase (rxn01117): D-arabinose 5-phosphate <=> D-ribulose 5-phosphate [cytoplasm]. Genes: peg.612
- D-glyceraldehyde-3-phosphate aldose-ketose-isomerase (rxn00747): D-glyceraldehyde 3-phosphate <=> dihydroxyacetone phosphate [cytoplasm]. Genes: peg.695

Group: Isomerases: intramolecular oxidoreductases (EC 5.3)
